One subsystem of Gut microbiome atlas model msp_0891, a genome-scale metabolic model of unclassified Ruminococcaceae (metagenomic species pangenome msp_0891): 11 reactions.
The model file names no subsystems; reactions are grouped by the subsystem or pathway that their identifiers have in BiGG, VMH, KEGG or MetaCyc, so a group may be only a fragment of its pathway.

reaction | equation | compartment | EC | gene rule | PMID
ATP:pyruvate,orthophosphate phosphotransferase | PPi + AMP + Phosphoenolpyruvate => ATP + Phosphate + Pyruvate + H+ | cytosol | 2.7.9.1 | - | -
Acetyl-CoA:formate C-acetyltransferase | CoA + Pyruvate => Acetyl-CoA + Formate | cytosol | 2.3.1.54 | - | -
Acetyl-CoA hydrolase | H2O + Acetyl-CoA => CoA + Acetate + H+ | cytosol | 3.1.2.1 | - | -
(S)-Malate:NADP+ oxidoreductase(oxaloacetate-decarboxylating) | NAD + L-Malate <=> NADH + CO2 + Pyruvate | cytosol | 1.1.1.38, 1.1.1.39, 1.1.1.40, 4.1.1.3 | - | -
(S)-Malate:NADP+ oxidoreductase(oxaloacetate-decarboxylating) | NADP + L-Malate <=> NADPH + CO2 + Pyruvate | cytosol | 1.1.1.38, 1.1.1.39, 1.1.1.40, 4.1.1.3 | - | -
Oxaloacetate carboxy-lyase | Oxaloacetate + H+ => CO2 + Pyruvate | cytosol | 4.1.1.3 | - | -
Acetyl adenylate:CoA ligase (AMP-forming) | CoA + Acetyl adenylate => AMP + Acetyl-CoA | cytosol | 6.2.1.1 | - | -
Acetate:CoA ligase (AMP-forming) | PPi + Acetyl adenylate => ATP + Acetate + H+ | cytosol | 6.2.1.1 | - | -
S-(2-Hydroxyacyl)glutathione hydrolase | H2O + (R)-S-Lactoylglutathione => GSH + H+ + D-Lactate | cytosol | 3.1.2.6 | - | -
NTP:pyruvate O2-phosphotransferase | Phosphoenolpyruvate + NDP => Pyruvate + NTP | cytosol | 2.7.1.40 | - | -
(R)-Lactaldehyde:NAD+ oxidoreductase | NADH + H+ + 2-Oxopropanal => NAD + D-Lactaldehyde | cytosol | 1.1.1.78, 1.1.1.79, 1.1.1.21 | - | -

Subsystem: Pyruvate metabolism